Glycine biosynthesis in Bilophila wadsworthia 3_1_6

Class: Amino-acid biosynthesis. Proteins placed by automatic annotation (unreviewed entries).

Sub-pathway: glycine from L-serine
Step 1 of 1: glycine hydroxymethyltransferase (EC 2.1.2.1). Genes: glyA (HMPREF0179_01027, E5Y4B5)
  (6R)-5,10-methylene-5,6,7,8-tetrahydrofolate + glycine + H2O = (6S)-5,6,7,8-tetrahydrofolate + L-serine [RHEA:15481]
